polymethylated kaempferol biosynthesis

Organism: Solanum lycopersicum
Source: TomatoCyc table of 20230103 (computationally predicted pathway/genome database)

Identifier: PWY-7163
Pathway class: Flavonol Biosynthesis
Linked pathways: kaempferol -> flavonol biosynthesis
Expected taxonomic range: Gunneridae
Expected taxonomic range: Gunneridae
References: PMID 11130659, 16896233, 21343428, 21428901, 12083465, 10567367, 11314958, 22711283, 12899699

Summary (from the reference record of this pathway):
Although polymethylated kaempferols have not been found in trichomes of wild and cultivated tomatoes their widespread occurrence in the plant kingdom is well documented [PMID 11130659]. Nevertheless, apart from the tomato secretory (type 1/4) and storage (type 6) glands various kaempferol metabolites have been detected in other parts of tomatoes as well [PMID 16896233] [PMID 21343428]. Kaempferol and its numerous derivatives are present in many edible or medicinal plants being appreciated for their positive impact on long term health in humans due to their valuable pharmacological properties [PMID 21428901]. In addition, flavonols such as kaempferol and derivatives play important roles in the biology of plants, for example during various developmental stages (pollen germination) [PMID 12083465] [PMID 10567367] or in plant defense [PMID 11314958]. This pathway displays the catalytic breadth by which three myricetin ortho-methyltransferases (MOMT's) isolated and characterized from Solanum habrochaites and Solanum lycopersicum [PMID 21343428] [PMID 22711283] utilize other substrates than myricetin (see polymethylated myricetin biosynthesis (tomato)), i.e. kaempferol catalyzing the formation of polymethylated kaempferols (compare also polymethylated quercetin biosynthesis). The three identified MOMT's were cloned and expressed in Escherichia coli to determine their molecular function. MOMT1 assigned as 3'/5'-methyltransferase did not react with kaempferol as it requires hydroxyl groups in 3' or 5'-position for activity. MOMT2, designated as 7/4'-methyltransferase either methylated the 7-position of kaempferide with high relative activity to form 7,4'-dimethylkaempferol or the 4'-position of kaempferol to yield kaempferide with equally high activity [PMID 21343428]. MOMT3 characterized from both Solanum habrochaites and Solanum lycopersicum was dubbed as 3-methyltransferase. MOMT3 catalyzed the formation of 3-O-methylkaempferol and 3,4'-dimethylkaempferol with likewise high efficiency [PMID 22711283]. From tissues of Dianthus caryophyllus a very specific 4'-O-methyltransferase was characterized which only worked with flavonoids having a sole hydroxyl group in the 4'-position of the B-ring. Consequently kaempferol turned out to be the best substrate for the Dianthus 4'-O-methyltransferase which is probably involved in a phytoalexin pathway producing kaempferide triglycoside [PMID 12899699].

Reactions in order:
1. S-adenosyl-L-methionine + kaempferol => H+ + S-adenosyl-L-homocysteine + kaempferide (EC 2.1.1.155; 2.1.1.155-RXN)
   enzyme: kaempferol 4'-O-methyltransferase, encoded by Solyc01g068550.3, Solyc06g064500.3, Solyc06g064510.2, Solyc10g047520.1, Solyc10g161210.1
2. S-adenosyl-L-methionine + kaempferide => 7,4'-dimethylkaempferol + S-adenosyl-L-homocysteine (EC 2.1.1.-; RXN-13936)
   enzyme: kaempferide 7-O-methyltransferase, encoded by Solyc01g068550.3, Solyc06g064500.3, Solyc06g064510.2, Solyc10g047520.1, Solyc10g161210.1
3. S-adenosyl-L-methionine + kaempferide => 3,4'-dimethylkaempferol + S-adenosyl-L-homocysteine (EC 2.1.1.-; RXN-13937)
   enzyme: kaempferide 3-O-methyltransferase, encoded by MOMT3
   follows step 1
4. S-adenosyl-L-methionine + kaempferol => 3-O-methylkaempferol + S-adenosyl-L-homocysteine (EC 2.1.1.-; RXN-13935)
   enzyme: kaempferol 3-O-methyltransferase, encoded by MOMT3

Genes (6): Solyc01g068550, Solyc06g064500, Solyc06g064510, Solyc10g047520, Solyc10g161210, MOMT3
